# Pyruvate metabolism - Bombus huntii (Hunt bumble bee)
KEGG pathway bhun00620
Organism: Bombus huntii (Hunt bumble bee) (Eukaryotes > Animals > Insects > Hymenoptera)
Projected from a reference pathway through KEGG orthologs, so not all of it need apply to this organism.
Class: Metabolism > Carbohydrate metabolism

## Pyruvate oxidation, pyruvate => acetyl-CoA (module M00307, complete in this genome)
Step 1: Pyruvate + Thiamin diphosphate => 2-(alpha-Hydroxyethyl)thiamine diphosphate. Pyruvate + Thiamin diphosphate <=> 2-(alpha-Hydroxyethyl)thiamine diphosphate + CO2 (R00014, EC 1.2.4.1). Catalysed by pyruvate dehydrogenase E1 component subunit alpha: 126866262, 126870953; pyruvate dehydrogenase E1 component subunit beta: Pdhb (126868941).
Step 2: 2-(alpha-Hydroxyethyl)thiamine diphosphate + Enzyme N6-(lipoyl)lysine <=> [Dihydrolipoyllysine-residue acetyltransferase] S-acetyldihydrolipoyllysine + Thiamin diphosphate (R03270, EC 1.2.4.1). Catalysed by pyruvate dehydrogenase E1 component subunit alpha: 126866262, 126870953; pyruvate dehydrogenase E1 component subunit beta: Pdhb.
Step 3: [Dihydrolipoyllysine-residue acetyltransferase] S-acetyldihydrolipoyllysine <=> Acetyl-CoA + Enzyme N6-(dihydrolipoyl)lysine. Acetyl-CoA + Enzyme N6-(dihydrolipoyl)lysine <=> CoA + [Dihydrolipoyllysine-residue acetyltransferase] S-acetyldihydrolipoyllysine (R02569, EC 2.3.1.12). Catalysed by pyruvate dehydrogenase E2 component (dihydrolipoyllysine-residue acetyltransferase): muc (126863928), 126873031.
  Alternative to steps 1-3: Pyruvate => Acetyl-CoA. Pyruvate + CoA + NAD+ <=> Acetyl-CoA + CO2 + NADH + H+ (R00209, EC 1.2.1.104). Catalysed by pyruvate dehydrogenase E1 component subunit alpha: 126866262, 126870953; pyruvate dehydrogenase E1 component subunit beta: Pdhb; dihydrolipoyl dehydrogenase: 126871134; pyruvate dehydrogenase E2 component (dihydrolipoyllysine-residue acetyltransferase): muc, 126873031.
Step 4: Enzyme N6-(dihydrolipoyl)lysine <=> Enzyme N6-(lipoyl)lysine. Enzyme N6-(dihydrolipoyl)lysine + NAD+ <=> Enzyme N6-(lipoyl)lysine + NADH + H+ (R07618, EC 1.8.1.4). Catalysed by dihydrolipoyl dehydrogenase: 126871134.

## Further reactions
  (S)-Malate <=> Pyruvate + CO2. (S)-Malate + NADP+ <=> Pyruvate + CO2 + NADPH + H+ (R00216, EC 1.1.1.40). Catalysed by malate dehydrogenase (oxaloacetate-decarboxylating)(NADP+): Men (126870212), 126870728.
  Oxaloacetate <=> (S)-Malate. (S)-Malate + NAD+ <=> Oxaloacetate + NADH + H+ (R00342, EC 1.1.1.37). Catalysed by malate dehydrogenase: Mdh1 (126867711), 126873880; malate dehydrogenase: 126869816, 126872581, Mdh2 (126873905).
  Phosphoenolpyruvate => Pyruvate. ATP + Pyruvate <=> ADP + Phosphoenolpyruvate (R00200, EC 2.7.1.40). Catalysed by pyruvate kinase: 126867479, 126867480.
  Acetyl phosphate => Acetate. Acetyl phosphate + H2O <=> Acetate + Orthophosphate (R00317, EC 3.6.1.7). Catalysed by acylphosphatase: 126867080, 126869180.
  Acetate <=> Acetyl adenylate. ATP + Acetate <=> Diphosphate + Acetyl adenylate (R00316, EC 6.2.1.1). Catalysed by acetyl-CoA synthetase: AcCoAS (126871877).
  Acetyl adenylate <=> Acetyl-CoA. Acetyl adenylate + CoA <=> AMP + Acetyl-CoA (R00236, EC 6.2.1.1). Catalysed by acetyl-CoA synthetase: AcCoAS.
  Acetyl-CoA => Acetoacetyl-CoA. 2 Acetyl-CoA <=> CoA + Acetoacetyl-CoA (R00238, EC 2.3.1.9). Catalysed by acetyl-CoA C-acetyltransferase: Acat2 (126868296), Acat1 (126869596).
  Pyruvate => Oxaloacetate. ATP + Pyruvate + HCO3- <=> ADP + Orthophosphate + Oxaloacetate (R00344, EC 6.4.1.1). Catalysed by pyruvate carboxylase: PCB (126872422).
  Acetyl-CoA => Malonyl-CoA. ATP + Acetyl-CoA + HCO3- <=> ADP + Orthophosphate + Malonyl-CoA (R00742, EC 6.4.1.2). Catalysed by acetyl-CoA carboxylase / biotin carboxylase 1: ACC (126871070).
  Phosphoenolpyruvate => Pyruvate. Nucleoside triphosphate + Pyruvate <=> NDP + Phosphoenolpyruvate (R02320, EC 2.7.1.40). Catalysed by pyruvate kinase: 126867479, 126867480.
  Oxaloacetate <=> Phosphoenolpyruvate. GTP + Oxaloacetate <=> GDP + Phosphoenolpyruvate + CO2 (R00431, EC 4.1.1.32). Catalysed by phosphoenolpyruvate carboxykinase (GTP): 126865137.
  Oxaloacetate <=> Phosphoenolpyruvate. ITP + Oxaloacetate <=> IDP + Phosphoenolpyruvate + CO2 (R00726, EC 4.1.1.32). Catalysed by phosphoenolpyruvate carboxykinase (GTP): 126865137.
  (S)-Malate <=> Fumarate. (S)-Malate <=> Fumarate + H2O (R01082, EC 4.2.1.2). Catalysed by fumarate hydratase, class II: 126866524.
  (S)-Lactate <=> Pyruvate. (S)-Lactate + NAD+ <=> Pyruvate + NADH + H+ (R00703, EC 1.1.1.27). Catalysed by L-lactate dehydrogenase: 126867825, 126867840, 126867877, 126867883.
  Ethanol <=> Acetaldehyde. Ethanol + NADP+ <=> Acetaldehyde + NADPH + H+ (R00746, EC 1.1.1.2). Catalysed by alcohol dehydrogenase (NADP+): 126871940, 126872915.
  Acetaldehyde <=> Acetate. Acetaldehyde + NAD+ + H2O <=> Acetate + NADH + H+ (R00710, EC 1.2.1.3). Catalysed by aldehyde dehydrogenase (NAD+): Aldh (126873845), 126875476; aldehyde dehydrogenase family 7 member A1: Aldh7A1 (126865816).
  Ethanol <=> Acetaldehyde. Ethanol + NAD+ <=> Acetaldehyde + NADH + H+ (R00754, EC 1.1.1.1). Catalysed by S-(hydroxymethyl)glutathione dehydrogenase / alcohol dehydrogenase: Fdh (126867322).
  (R)-S-Lactoylglutathione => (R)-Lactate. (R)-S-Lactoylglutathione + H2O <=> Glutathione + (R)-Lactate (R01736, EC 3.1.2.6). Catalysed by hydroxyacylglutathione hydrolase: 126865996.
  (R)-Lactaldehyde <=> Methylglyoxal. (R)-Lactaldehyde + NAD+ <=> Methylglyoxal + NADH + H+ (R02527, EC 1.1.1.79). Catalysed by glyoxylate/hydroxypyruvate reductase: 126863647, 126871455.
  (R)-S-Lactoylglutathione <=> Methylglyoxal. (R)-S-Lactoylglutathione <=> Glutathione + Methylglyoxal (R02530, EC 4.4.1.5). Catalysed by lactoylglutathione lyase: 126868553.

## Other genes on the map
  126870254: fumarylacetoacetate hydrolase domain-containing protein 2A isoform X1 [K29029; EC 5.3.2.2]

## Modules complete in this genome
  Pyruvate oxidation, pyruvate => acetyl-CoA (M00307)
